A KEGG organism pathway
Organism: Mesoterricola silvestris (Prokaryotes > Bacteria > Acidobacteriota > Mesoterricola)
The steps and any description are KEGG's general ones. This genome's genes are matched to them by orthology.
Only part of this genome's gene assignments is listed here.

Reactions
  3-Oxo-OPC8-CoA => OPC6-CoA. OPC6-CoA + Acetyl-CoA <=> CoA + 3-Oxo-OPC8-CoA (R07891, EC 2.3.1.16). Catalysed by acetyl-CoA acyltransferase: fadA (METEAL_11250).
  3-Oxo-OPC6-CoA => OPC4-CoA. OPC4-CoA + Acetyl-CoA <=> CoA + 3-Oxo-OPC6-CoA (R07895, EC 2.3.1.16). Catalysed by acetyl-CoA acyltransferase: fadA.
  3-Oxo-OPC4-CoA => (+)-7-Isojasmonic acid CoA. (+)-7-Isojasmonic acid CoA + Acetyl-CoA <=> CoA + 3-Oxo-OPC4-CoA (R07899, EC 2.3.1.16). Catalysed by acetyl-CoA acyltransferase: fadA.

Name of this pathway: alpha-Linolenic acid metabolism - Mesoterricola silvestris
KEGG pathway msil00592
Class: Metabolism > Lipid metabolism
